# Proteasome - Kwoniella dejecticola
KEGG pathway kdj03050
Organism: Kwoniella dejecticola (Eukaryotes > Fungi > Basidiomycetes > Tremellomycetes)
Derived from the reference map by orthology, which does not show that the pathway is active here.
Class: Genetic Information Processing > Folding, sorting and degradation

The proteasome is a protein-destroying apparatus involved in many essential cellular functions, such as regulation of cell cycle, cell differentiation, signal transduction pathways, antigen processing for appropriate immune responses, stress signaling, inflammatory responses, and apoptosis. It is capable of degrading a variety of cellular proteins in a rapid and timely fashion and most substrate proteins are modified by ubiquitin before their degradation by the proteasome. The proteasome is a large protein complex consisting of a proteolytic core called the 20S particle and ancillary factors that regulate its activity in various ways. The most common form is the 26S proteasome containing one 20S core particle and two 19S regulatory particles that enable the proteasome to degrade ubiquitinated proteins by an ATP-dependent mechanism. Another form is the immunoproteasome containing two 11S regulatory particles, PA28 alpha and PA28 beta, which are induced by interferon gamma under the conditions of intensified immune response. Other regulatory particles include PA28 gamma and PA200. Although PA28 gamma also belongs to a family of activators of the 20S proteasome, it is localized within the nucleus and forms a homoheptamer. PA28 gamma has been implicated in the regulation of cell cycle progression and apoptosis. PA200 has been identified as a large nuclear protein that stimulates proteasomal hydrolysis of peptides.

Genes:
- I303_103344 (28967066): (RefSeq) uncharacterized protein [K02725; EC 3.4.25.1]
- I303_103426 (28967147): (RefSeq) uncharacterized protein [K02726; EC 3.4.25.1]
- I303_100331 (28964031): (RefSeq) uncharacterized protein [K02727; EC 3.4.25.1]
- I303_106593 (28971849): (RefSeq) uncharacterized protein [K02728; EC 3.4.25.1]
- I303_102449 (28966163): (RefSeq) uncharacterized protein [K02729; EC 3.4.25.1]
- I303_103441 (28967163): (RefSeq) uncharacterized protein [K02730; EC 3.4.25.1]
- I303_104970 (28969284): (RefSeq) uncharacterized protein [K02731; EC 3.4.25.1]
- I303_106437 (28972003): (RefSeq) uncharacterized protein [K02732; EC 3.4.25.1]
- I303_101137 (28964842): (RefSeq) uncharacterized protein [K02734; EC 3.4.25.1]
- I303_104698 (28968022): (RefSeq) uncharacterized protein [K02735; EC 3.4.25.1]
- I303_100445 (28964143): (RefSeq) uncharacterized protein [K02736; EC 3.4.25.1]
- I303_106601 (28971840): (RefSeq) proteasome subunit beta type-5 [K02737; EC 3.4.25.1]
- I303_103695 (28967410): (RefSeq) uncharacterized protein [K02738; EC 3.4.25.1]
- I303_101283 (28964990): (RefSeq) uncharacterized protein [K02739; EC 3.4.25.1]
- I303_101847 (28965716): 26S proteasome regulatory subunit N1 [K03028]
- I303_100125 (28963824): 26S proteasome regulatory subunit N10 [K03029]
- I303_104446 (28968274): 26S proteasome regulatory subunit N11 [K03030]
- I303_103764 (28967481): 26S proteasome regulatory subunit N12 [K03031]
- I303_107588 (28971297): 26S proteasome regulatory subunit N2 [K03032]
- I303_104270 (28968452): 26S proteasome regulatory subunit N3 [K03033]
- I303_105196 (28969056): 26S proteasome regulatory subunit N5 [K03035]
- I303_101714 (28965849): 26S proteasome regulatory subunit N6 [K03036]
- I303_100638 (28964340): 26S proteasome regulatory subunit N7 [K03037]
- I303_106978 (28970078): 26S proteasome regulatory subunit N8 [K03038]
- I303_103479 (28967200): 26S proteasome regulatory subunit N9 [K03039]
- I303_108486 (28970891): 26S proteasome regulatory subunit T1 [K03061]
- I303_105955 (28969674): 26S proteasome regulatory subunit T2 [K03062]
- I303_103549 (28967270): 26S proteasome regulatory subunit T3 [K03063]
- I303_102322 (28965236): 26S proteasome regulatory subunit T4 [K03064]
- I303_101032 (28964734): 26S proteasome regulatory subunit T5 [K03065]
- I303_102075 (28965483): 26S proteasome regulatory subunit T6 [K03066]
- I303_108324 (28971048): 26S proteasome regulatory subunit N13 [K06691]
- I303_108472 (28970906): proteasome activator subunit 3 (PA28 gamma) [K06698]
- I303_106538 (28971903): proteasome activator subunit 4 [K06699]
- I303_105483 (28968773): 26 proteasome complex subunit DSS1 [K10881]
- I303_105381 (28968873): proteasome maturation protein [K11599]
